One subsystem of EMBL GEMs Brevibacillus thermoruber 423, a genome-scale metabolic model of Brevibacillus thermoruber 423: 8 reactions and 8 genes.
The model file names no subsystems; reactions are grouped by the subsystem or pathway that their identifiers have in BiGG, VMH, KEGG or MetaCyc, so a group may be only a fragment of its pathway.

1. Dihydrofolate reductase
   7,8-Dihydrofolate + Nicotinamide adenine dinucleotide phosphate ⇌ Nicotinamide adenine dinucleotide phosphate - reduced + Folate  (cytosol)
   Genes: WP_029098577.1

2. Glycolaldehyde dehydrogenase, EC 1.2.1.21
   Glycolaldehyde + H2O + Nicotinamide adenine dinucleotide → Glycolate + 2 H+ + Nicotinamide adenine dinucleotide - reduced  (cytosol)
   Genes: WP_029098787.1 or WP_044898857.1

3. 2-amino-4-hydroxy-6-hydroxymethyldihydropteridine diphosphokinase
   ATP + 2 Amino 4 hydroxy 6 hydroxymethyl 7 8 dihydropteridine → AMP + H+ + 2 Amino 4 hydroxy 6 hydroxymethyl 7 8 dihydropteridine diphosphate  (cytosol)
   Genes: WP_029097950.1

4. Dihydropteroate synthase, EC 2.5.1.15
   4-Aminobenzoate + 2 Amino 4 hydroxy 6 hydroxymethyl 7 8 dihydropteridine diphosphate → Dihydropteroate + Diphosphate  (cytosol)
   Genes: WP_044898866.1

5. Methylenetetrahydrofolate dehydrogenase (NADP), EC 1.5.1.5
   5,10-Methylenetetrahydrofolate + Nicotinamide adenine dinucleotide phosphate ⇌ 5,10-Methenyltetrahydrofolate + Nicotinamide adenine dinucleotide phosphate - reduced  (cytosol)
   Genes: WP_029099473.1

6. Methenyltetrahydrofolate cyclohydrolase, EC 3.5.4.9
   H2O + 5,10-Methenyltetrahydrofolate ⇌ 10-Formyltetrahydrofolate + H+  (cytosol)
   Genes: WP_029099473.1

7. Formyltetrahydrofolate deformylase, EC 3.5.1.10
   10-Formyltetrahydrofolate + H2O → Formate + H+ + 5,6,7,8-Tetrahydrofolate  (cytosol)
   Genes: WP_029098254.1

8. 5 10 methylenetetrahydrofolatereductase  NADPH, EC 1.5.1.20
   2 H+ + 5,10-Methylenetetrahydrofolate + Nicotinamide adenine dinucleotide phosphate - reduced → 5-Methyltetrahydrofolate + Nicotinamide adenine dinucleotide phosphate  (cytosol)
   Genes: WP_035289649.1

Subsystem: Folate Metabolism